Organism: Musa acuminata
Source: MapMan bin assignment (PLAZA 5.0)

Genes assigned to this bin (1):
- Ma04_g04690

MapMan bin: Cytoskeleton organisation > microtubular network > microtubule Tubulin heterodimer formation > Augmin gamma-Tubulin Ring Complex recruiting complex > component AUG1
Identifier: 20.1.2.2.1
Parent bin: Cytoskeleton organisation > microtubular network > microtubule Tubulin heterodimer formation > Augmin gamma-Tubulin Ring Complex recruiting complex
